Organism: Neisseria arctica. Proteins placed by automatic annotation (unreviewed entries).

Member: glycine hydroxymethyltransferase (EC 2.1.2.1). Genes: glyA (PL75_01815, A0A0J0YUC7)
  (6R)-5,10-methylene-5,6,7,8-tetrahydrofolate + glycine + H2O = (6S)-5,6,7,8-tetrahydrofolate + L-serine [RHEA:15481]
Member: methylenetetrahydrofolate reductase (NADH) (EC 1.5.1.54); methylenetetrahydrofolate reductase [NAD(P)H] (EC 1.5.1.20). Genes: PL75_05405 (A0A0J0YS52)
  (6S)-5-methyl-5,6,7,8-tetrahydrofolate + NAD(+) = (6R)-5,10-methylene-5,6,7,8-tetrahydrofolate + NADH + H(+) [RHEA:19821]
Member: formate--tetrahydrofolate ligase (EC 6.3.4.3). Genes: fhs (PL75_05100, A0A0J0YSC5)
  (6S)-5,6,7,8-tetrahydrofolate + formate + ATP = (6R)-10-formyltetrahydrofolate + ADP + phosphate [RHEA:20221]
Member: methenyltetrahydrofolate cyclohydrolase (EC 3.5.4.9); methylenetetrahydrofolate dehydrogenase (NADP(+)) (EC 1.5.1.5). Genes: folD (PL75_10535, A0A0J0YPF1)
  (6R)-5,10-methenyltetrahydrofolate + H2O = (6R)-10-formyltetrahydrofolate + H(+) [RHEA:23700]
  (6R)-5,10-methylene-5,6,7,8-tetrahydrofolate + NADP(+) = (6R)-5,10-methenyltetrahydrofolate + NADPH [RHEA:22812]

Pathway: tetrahydrofolate interconversion (one-carbon metabolism) in Neisseria arctica.
